Glyoxylate cycle in Mycolicibacterium aromaticivorans JS19b1 = JCM 16368

Class: Carbohydrate metabolism. Proteins placed by automatic annotation (unreviewed entries).

Sub-pathway: (S)-malate from isocitrate
Step 2 of 2: malate synthase (EC 2.3.3.9). Genes: glcB (Y900_025135, A0A064CTS9)
  glyoxylate + acetyl-CoA + H2O = (S)-malate + CoA + H(+) [RHEA:18181]
